Organism: Claveliimonas bilis c-25, genome GCF_020892095.1 (Clostridia); 3 of 9 orthologous groups of one pathway present.

- NIF3, GTP cyclohydrolase II (COG0327; EC 3.5.4.16): EUBC25_RS12880 (WP_230105884.1, 259 aa)
  GTP + H2O = 7,8-dihydroneopterin 3'-triphosphate + formate + H(+)
- FolC, Folylpolyglutamate synthase/Dihydrofolate synthase (COG0285; EC 6.3.2.12;EC 6.3.2.17): EUBC25_RS03715 (WP_230106875.1, 433 aa)
  7,8-dihydropteroate + L-glutamate + ATP = 7,8-dihydrofolate + ADP + phosphate + H(+); (6S)-5,6,7,8-tetrahydrofolyl-(gamma-L-Glu)(n) + L-glutamate + ATP = (6S)-5,6,7,8-tetrahydrofolyl-(gamma-L-Glu)(n+1) + ADP + phosphate + H(+)
- FolA, Dihydrofolate reductase (COG0262; EC 1.5.1.3): EUBC25_RS01510 (WP_230106495.1, 163 aa)
  (6S)-5,6,7,8-tetrahydrofolate + NADP(+) = 7,8-dihydrofolate + NADPH + H(+)
Not found in this genome: FolE (COG0302), FolE2 (COG1469), PhoA (COG1785), FolB (COG1539), FolK (COG0801), FolP (COG0294)

Pathway or system: Folate biosynthesis.
